Organism: Solanum lycopersicum

Inferred computationally, by protein orthology, from the curated rice pathway; names of forms and residue numbers follow that pathway's proteins.

Steps:

Step 1: (-)-(4S)-limonene synthase
Equation: GPP -> (-)-limonene + PPi
Takes place in: plastid stroma
Catalyst: Homologues of exostosin family protein (LOC_OS01G01780.1), (4S)-limonene synthase activity (EC 4.2.3.16)
Where:
  GPP = geranyl diphosphate
  (-)-limonene = (4S)-limonene
  Homologues of exostosin family protein (LOC_OS01G01780.1) = any of LOC101262541, LOC101252711

Participating genes (2): LOC101252711, LOC101262541

Name of the pathway: Oleoresin monoterpene volatiles biosynthesis
Plant Reactome R-SLY-1119593; GO: monoterpene biosynthetic process (GO:0043693)

Parent pathway: Secondary metabolism